EMBL GEMs Megasphaera cerevisiae DSM 20462: Nucleotide Salvage Pathway
Organism: Megasphaera cerevisiae DSM 20462
83 reactions and 41 genes.
The model file names no subsystems; reactions are grouped by the subsystem or pathway that their identifiers have in BiGG, VMH, KEGG or MetaCyc, so a group may be only a fragment of its pathway.

1. Adenylate kinase, EC 2.7.4.3
   AMP + ATP <-> 2 ADP  (cytosol)
   Genes: B5D51_RS13375 [WP_048515406_1]

2. Adentylate kinase (GTP), EC 2.7.4.4
   AMP + GTP <-> ADP + GDP  (cytosol)
   Genes: B5D51_RS13375 [WP_048515406_1]

3. ATP amine hydrolysis (spontaneous), EC 3.5.4.18
   ATP + H+ + H2O -> ITP + Ammonium  (cytosol)
   Genes: none (spontaneous)

4. Adentylate kinase (ITP)
   AMP + ITP <-> ADP + IDP  (cytosol)
   Genes: B5D51_RS13375 [WP_048515406_1]

5. Nucleoside-triphosphatase (ITP), EC 3.6.1.5
   H2O + ITP -> H+ + IDP + Phosphate  (cytosol)
   Genes: rsgA [WP_048512875_1]

6. Nucleoside triphosphate pyrophosphorylase (itp), EC 3.6.1.8
   H2O + ITP -> H+ + IMP + Diphosphate  (cytosol)
   Genes: WP_048512901.1 or WP_078791656.1

7. 5'-nucleotidase (IMP), EC 3.1.3.5
   H2O + IMP -> Inosine + Phosphate  (cytosol)
   Genes: WP_048514317.1

8. Purine-nucleoside phosphorylase (Inosine), EC 2.4.2.15
   Inosine + Phosphate <-> Hypoxanthine + Alpha-D-Ribose 1-phosphate  (cytosol)
   Genes: deoD [WP_048515469_1]

9. Hypoxanthine dehydrogenase, EC 1.17.1.4
   H2O + Hypoxanthine + NAD+ -> H+ + NADH + Xanthine  (cytosol)
   Genes: WP_048513829.1 or WP_048514417.1

10. Purine-nucleoside phosphorylase (Xanthosine), EC 2.4.2.1
   Phosphate + Xanthosine <-> Alpha-D-Ribose 1-phosphate + Xanthine  (cytosol)
   Genes: deoD [WP_048515469_1]

11. Purine-nucleoside phosphorylase (Adenosine), EC 2.4.2.1
   Adenosine + Phosphate <-> Adenine + Alpha-D-Ribose 1-phosphate  (cytosol)
   Genes: deoD [WP_048515469_1]

12. Adenine deaminase, EC 3.5.4.2
   Adenine + H+ + H2O -> Hypoxanthine + Ammonium  (cytosol)
   Genes: WP_048513788.1 or ade [WP_048514839_1]

13. Hypoxanthine phosphoribosyltransferase (Hypoxanthine), EC 2.4.2.8
   Hypoxanthine + 5-Phospho-alpha-D-ribose 1-diphosphate -> IMP + Diphosphate  (cytosol)
   Genes: hpt [WP_048514922_1]

14. Purine-nucleoside phosphorylase (Deoxyinosine), EC 2.4.2.4
   Deoxyinosine + Phosphate <-> 2-Deoxy-D-ribose 1-phosphate + Hypoxanthine  (cytosol)
   Genes: deoD [WP_048515469_1]

15. Deoxyuridine phosphorylase, EC 2.4.2.4
   Deoxyuridine + Phosphate <-> 2-Deoxy-D-ribose 1-phosphate + Uracil  (cytosol)
   Genes: B5D51_RS12640 [WP_048515242_1]

16. Purine-nucleoside phosphorylase (Deoxyadenosine), EC 2.4.2.1
   Deoxyadenosine + Phosphate <-> 2-Deoxy-D-ribose 1-phosphate + Adenine  (cytosol)
   Genes: deoD [WP_048515469_1]

17. Purine-nucleoside phosphorylase (Deoxyguanosine), EC 2.4.2.4
   Deoxyguanosine + Phosphate <-> 2-Deoxy-D-ribose 1-phosphate + Guanine  (cytosol)
   Genes: deoD [WP_048515469_1]

18. Thymidine phosphorylase, EC 2.4.2.4
   Phosphate + Thymidine <-> 2-Deoxy-D-ribose 1-phosphate + Thymine  (cytosol)
   Genes: B5D51_RS12640 [WP_048515242_1]

19. Guanine deaminase, EC 3.5.4.3
   Guanine + H+ + H2O -> Ammonium + Xanthine  (cytosol)
   Genes: B5D51_RS02060 [WP_048514479_1]

20. Xanthine dehydrogenase, EC 1.17.1.4
   H2O + NAD+ + Xanthine -> H+ + NADH + Urate  (cytosol)
   Genes: WP_048513829.1 or WP_048514417.1

21. Xanthine phosphoribosyltransferase, EC 2.4.2.8
   5-Phospho-alpha-D-ribose 1-diphosphate + Xanthine -> Diphosphate + Xanthosine 5'-phosphate  (cytosol)
   Genes: B5D51_RS14170 [WP_048513108_1]

22. 5'-nucleotidase (XMP), EC 3.1.3.5
   H2O + Xanthosine 5'-phosphate -> Phosphate + Xanthosine  (cytosol)
   Genes: WP_048514317.1

23. Guanine phosphoribosyltransferase, EC 2.4.2.8
   Guanine + 5-Phospho-alpha-D-ribose 1-diphosphate -> GMP + Diphosphate  (cytosol)
   Genes: hpt [WP_048514922_1]

24. Guanylate kinase (GMP:ATP), EC 2.7.4.8
   ATP + GMP <-> ADP + GDP  (cytosol)
   Genes: gmk [WP_048512864_1] or B5D51_RS02485 [WP_048515320_1]

25. 5'-nucleotidase (GMP), EC 3.1.3.5
   GMP + H2O -> Guanosine + Phosphate  (cytosol)
   Genes: WP_048514317.1

26. Purine-nucleoside phosphorylase (Guanosine), EC 2.4.2.15
   Guanosine + Phosphate <-> Guanine + Alpha-D-Ribose 1-phosphate  (cytosol)
   Genes: deoD [WP_048515469_1]

27. Pyrimidine-nucleoside phosphorylase (uracil), EC 2.4.2.3
   Phosphate + Uridine <-> Alpha-D-Ribose 1-phosphate + Uracil  (cytosol)
   Genes: B5D51_RS12640 [WP_048515242_1]

28. Uracil phosphoribosyltransferase, EC 2.4.2.9
   5-Phospho-alpha-D-ribose 1-diphosphate + Uracil -> Diphosphate + UMP  (cytosol)
   Genes: upp [WP_048513537_1] or pyrR [WP_048514045_1]

29. 5'-nucleotidase (UMP), EC 3.1.3.5
   H2O + UMP -> Phosphate + Uridine  (cytosol)
   Genes: WP_048514317.1

30. Uridine kinase  ATPUridine, EC 2.7.1.48
   ATP + Uridine -> ADP + H+ + UMP  (cytosol)
   Genes: B5D51_RS11820 [WP_048515016_1]

31. UMP kinase, EC 2.7.4.4
   ATP + UMP <-> ADP + UDP  (cytosol)
   Genes: pyrH [WP_048512832_1] or cmk [WP_048513766_1]

32. Uridine kinase (GTP:Uridine), EC 2.7.1.48
   GTP + Uridine -> GDP + H+ + UMP  (cytosol)
   Genes: B5D51_RS11820 [WP_048515016_1]

33. Adenine phosphoribosyltransferase, EC 2.4.2.8
   Adenine + 5-Phospho-alpha-D-ribose 1-diphosphate -> AMP + Diphosphate  (cytosol)
   Genes: B5D51_RS05285 [WP_048513043_1]

34. Cytosine deaminase, EC 3.5.4.1
   Cytosine + H+ + H2O -> Ammonium + Uracil  (cytosol)
   Genes: tadA [WP_048514755_1]

35. Cytidylate kinase (CMP), EC 2.7.4.25
   ATP + CMP <-> ADP + CDP  (cytosol)
   Genes: cmk [WP_048513766_1]

36. Ribonucleoside-diphosphate reductase (CDP), EC 1.17.4.1
   CDP + Reduced thioredoxin -> DCDP + H2O + Oxidized thioredoxin  (cytosol)
   Genes: B5D51_RS08065 [WP_048514050_1] or trxA [WP_048514175_1]

37. Cytidylate kinase (dCMP), EC 2.7.4.25
   ATP + DCMP <-> ADP + DCDP  (cytosol)
   Genes: cmk [WP_048513766_1]

38. Diguanylate cyclase
   2 GTP -> 2 Diphosphate + Cyclic diguanosine monophosphate  (cytosol)
   Genes: B5D51_RS00815 [WP_048513371_1] or B5D51_RS03620 [WP_048513784_1] or B5D51_RS12495 [WP_048515171_1] or B5D51_RS13440 [WP_048515376_1] or WP_048515380.1 or B5D51_RS13445 [WP_078791828_1]

39. GTP amine hydrolysis (spontaneous)
   GTP + H+ + H2O -> Ammonium + XTP  (cytosol)
   Genes: none (spontaneous)

40. Nucleoside triphosphate pyrophosphorylase (xtp), EC 3.6.1.66
   H2O + XTP -> H+ + Diphosphate + Xanthosine 5'-phosphate  (cytosol)
   Genes: WP_078791656.1

41. Linear diguanylate phosphodiesterase
   H2O + 5-Phosphoguanylyl(3->5)guanosine -> 2 GMP + H+  (cytosol)

42. Nicotinate-nucleotide adenylyltransferase, EC 2.7.7.18
   ATP + H+ + Nicotinate D-ribonucleotide <-> Deamino-NAD+ + Diphosphate  (cytosol)
   Genes: nadD [WP_048513963_1] or B5D51_RS04195 [WP_048514953_1]

43. 5'-nucleotidase (CMP), EC 3.1.3.91
   CMP + H2O -> Cytidine + Phosphate  (cytosol)
   Genes: WP_048514317.1

44. Cytidine deaminase, EC 3.5.4.5
   Cytidine + H+ + H2O -> Ammonium + Uridine  (cytosol)
   Genes: B5D51_RS00750 [WP_048513382_1]

45. Cytidine kinase (GTP), EC 2.7.1.48
   Cytidine + GTP -> CMP + GDP + H+  (cytosol)
   Genes: B5D51_RS11820 [WP_048515016_1]

46. 5'-nucleotidase (AMP), EC 3.1.3.5
   AMP + H2O -> Adenosine + Phosphate  (cytosol)
   Genes: WP_048514317.1

47. Adenosine kinase, EC 2.7.1.74
   Adenosine + ATP -> ADP + AMP + H+  (cytosol)
   Genes: B5D51_RS13375 [WP_048515406_1]

48. Nucleoside-triphosphatase (GTP), EC 3.6.5.6
   GTP + H2O -> GDP + H+ + Phosphate  (cytosol)
   Genes: rsgA [WP_048512875_1]

49. Nucleoside-triphosphatase (CTP), EC 3.6.1.5
   CTP + H2O -> CDP + H+ + Phosphate  (cytosol)
   Genes: rsgA [WP_048512875_1]

50. Nucleoside triphosphate pyrophosphorylase (gtp), EC 3.6.1.8
   GTP + H2O -> GMP + H+ + Diphosphate  (cytosol)
   Genes: WP_048512901.1

51. Nucleoside triphosphate pyrophosphorylase (ctp), EC 3.6.1.8
   CTP + H2O -> CMP + H+ + Diphosphate  (cytosol)
   Genes: WP_048512901.1

52. Nucleoside triphosphate pyrophosphorylase (atp), EC 3.6.1.8
   ATP + H2O -> AMP + H+ + Diphosphate  (cytosol)
   Genes: WP_048512901.1

53. Pyruvate kinase(2), EC 2.7.1.40
   H+ + Phosphoenolpyruvate + UDP -> Pyruvate + UTP  (cytosol)

54. Nucleoside triphosphate pyrophosphorylase (utp), EC 3.6.1.8
   H2O + UTP -> H+ + Diphosphate + UMP  (cytosol)
   Genes: WP_048512901.1

55. Ribonucleoside triphosphate reductase  UTP, EC 1.17.4.2
   Reduced thioredoxin + UTP -> DUTP + H2O + Oxidized thioredoxin  (cytosol)
   Genes: nrdD [WP_048514534_1]

56. DUTP diphosphatase, EC 3.6.1.23
   DUTP + H2O -> DUMP + H+ + Diphosphate  (cytosol)
   Genes: B5D51_RS12655 [WP_048515239_1]

57. 5'-nucleotidase (dUMP), EC 3.1.3.89
   DUMP + H2O -> Deoxyuridine + Phosphate  (cytosol)
   Genes: yfbR [WP_048513905_1] or WP_048514317.1

58. Thymidylate synthase, EC 2.1.1.45
   DUMP + 5,10-Methylenetetrahydrofolate -> 7,8-Dihydrofolate + DTMP  (cytosol)
   Genes: B5D51_RS01960 [WP_048514496_1]

59. DTMP kinase, EC 2.7.4.9
   ATP + DTMP <-> ADP + DTDP  (cytosol)
   Genes: B5D51_RS03500 [WP_048513214_1]

60. Nucleoside-diphosphate kinase (ATP:dTDP), EC 2.7.4.6
   ATP + DTDP <-> ADP + DTTP  (cytosol)

61. Nucleoside triphosphate pyrophosphorylase (dttp), EC 3.6.1.19
   DTTP + H2O -> DTMP + H+ + Diphosphate  (cytosol)
   Genes: WP_048512901.1

62. 5'-nucleotidase (dTMP), EC 3.1.3.89
   DTMP + H2O -> Phosphate + Thymidine  (cytosol)
   Genes: yfbR [WP_048513905_1] or WP_048514317.1

63. Uridylate kinase (dUMP), EC 2.7.4.9
   ATP + DUMP <-> ADP + DUDP  (cytosol)
   Genes: pyrH [WP_048512832_1] or cmk [WP_048513766_1]

64. Ribonucleoside-diphosphate reductase (ADP), EC 1.17.4.1
   ADP + Reduced thioredoxin -> DADP + H2O + Oxidized thioredoxin  (cytosol)
   Genes: B5D51_RS08065 [WP_048514050_1] or trxA [WP_048514175_1]

65. Deoxyadenylate kinase, EC 2.7.4.3
   ATP + DAMP <-> ADP + DADP  (cytosol)
   Genes: B5D51_RS13375 [WP_048515406_1]

66. Ribonucleoside-diphosphate reductase (GDP), EC 1.17.4.1
   GDP + Reduced thioredoxin -> DGDP + H2O + Oxidized thioredoxin  (cytosol)
   Genes: B5D51_RS08065 [WP_048514050_1] or trxA [WP_048514175_1]

67. Deoxyguanylate kinase (dGMP:ATP), EC 2.7.4.8
   ATP + DGMP <-> ADP + DGDP  (cytosol)
   Genes: gmk [WP_048512864_1] or B5D51_RS02485 [WP_048515320_1]

68. Ribonucleoside-diphosphate reductase (UDP), EC 1.17.4.1
   Reduced thioredoxin + UDP -> DUDP + H2O + Oxidized thioredoxin  (cytosol)
   Genes: B5D51_RS08065 [WP_048514050_1] or trxA [WP_048514175_1]

69. Ribonucleoside triphosphate reductase  ATP, EC 1.17.4.2
   ATP + Reduced thioredoxin -> DATP + H2O + Oxidized thioredoxin  (cytosol)
   Genes: nrdD [WP_048514534_1]

70. DATP amine hydrolysis (spontaneous)
   DATP + H+ + H2O -> DITP + Ammonium  (cytosol)
   Genes: none (spontaneous)

71. Nucleoside triphosphate pyrophosphorylase (ditp), EC 3.6.1.66
   DITP + H2O -> DIMP + H+ + Diphosphate  (cytosol)
   Genes: WP_048512901.1 or WP_078791656.1

72. 5'-nucleotidase (dIMP)
   DIMP + H2O -> Deoxyinosine + Phosphate  (cytosol)
   Genes: yfbR [WP_048513905_1] or WP_048514317.1

73. Nucleoside triphosphate pyrophosphorylase (datp), EC 3.6.1.19
   DATP + H2O -> DAMP + H+ + Diphosphate  (cytosol)
   Genes: WP_048512901.1

74. 5'-nucleotidase (dAMP), EC 3.1.3.89
   DAMP + H2O -> Deoxyadenosine + Phosphate  (cytosol)
   Genes: yfbR [WP_048513905_1] or WP_048514317.1

75. Ribonucleoside triphosphate reductase  GTP, EC 1.17.4.2
   GTP + Reduced thioredoxin -> DGTP + H2O + Oxidized thioredoxin  (cytosol)
   Genes: nrdD [WP_048514534_1]

76. Nucleoside triphosphate pyrophosphorylase (dgtp), EC 3.6.1.19
   DGTP + H2O -> DGMP + H+ + Diphosphate  (cytosol)
   Genes: WP_048512901.1

77. 5'-nucleotidase (dGMP), EC 3.1.3.89
   DGMP + H2O -> Deoxyguanosine + Phosphate  (cytosol)
   Genes: yfbR [WP_048513905_1] or WP_048514317.1

78. Nucleoside triphosphate tripolyhydrolase, EC 3.1.5.1
   DGTP + H2O -> Deoxyguanosine + Inorganic triphosphate  (cytosol)
   Genes: B5D51_RS14485 [WP_048515452_1]

79. Ribonucleoside triphosphate reductase  CTP, EC 1.17.4.2
   CTP + Reduced thioredoxin -> DCTP + H2O + Oxidized thioredoxin  (cytosol)
   Genes: nrdD [WP_048514534_1]

80. DCTP deaminase, EC 3.5.4.13
   DCTP + H+ + H2O -> DUTP + Ammonium  (cytosol)
   Genes: dcd [WP_048514354_1]

81. Nucleoside triphosphate pyrophosphorylase (dctp), EC 3.6.1.65
   DCTP + H2O -> DCMP + H+ + Diphosphate  (cytosol)
   Genes: WP_048512901.1

82. 5'-nucleotidase (dCMP), EC 3.1.3.89
   DCMP + H2O -> Deoxycytidine + Phosphate  (cytosol)
   Genes: yfbR [WP_048513905_1] or WP_048514317.1

83. Deoxycytidine deaminase, EC 3.5.4.5
   Deoxycytidine + H+ + H2O -> Deoxyuridine + Ammonium  (cytosol)
   Genes: B5D51_RS00750 [WP_048513382_1]

Genes: WP_048513788.1, ade, B5D51_RS13375, B5D51_RS05285, tadA, B5D51_RS00750, B5D51_RS11820, cmk, dcd, gmk, B5D51_RS02485, B5D51_RS00815, B5D51_RS03620, B5D51_RS12495, B5D51_RS13440, WP_048515380.1, B5D51_RS13445, B5D51_RS03500, B5D51_RS12640, B5D51_RS12655, B5D51_RS02060, hpt, WP_048513829.1, WP_048514417.1, nadD, B5D51_RS04195, yfbR, WP_048514317.1, rsgA, WP_048512901.1, WP_078791656.1, B5D51_RS14485, deoD, B5D51_RS08065, trxA, nrdD, B5D51_RS01960, pyrH, upp, pyrR, B5D51_RS14170